Organism: Alkalicaulis satelles. Proteins placed by automatic annotation (unreviewed entries).

Member: D-alanine--D-alanine ligase (EC 6.3.2.4). Genes: ddl (F1654_04725, A0A5M6ZNK7)
  2 D-alanine + ATP = D-alanyl-D-alanine + ADP + phosphate + H(+) [RHEA:11224]
Member: UDP-N-acetylmuramate dehydrogenase (EC 1.3.1.98). Genes: murB (F1654_04730, A0A5M6ZPV8)
  UDP-N-acetyl-alpha-D-muramate + NADP(+) = UDP-N-acetyl-3-O-(1-carboxyvinyl)-alpha-D-glucosamine + NADPH + H(+) [RHEA:12248]
Member: UDP-N-acetylmuramoyl-L-alanine--D-glutamate ligase (EC 6.3.2.9). Genes: murD (F1654_00680, A0A5M6ZIF7)
  UDP-N-acetyl-alpha-D-muramoyl-L-alanine + D-glutamate + ATP = UDP-N-acetyl-alpha-D-muramoyl-L-alanyl-D-glutamate + ADP + phosphate + H(+) [RHEA:16429]
Member: UDP-N-acetylglucosamine 1-carboxyvinyltransferase (EC 2.5.1.7). Genes: murA (F1654_01370, A0A5M6ZIM6)
  phosphoenolpyruvate + UDP-N-acetyl-alpha-D-glucosamine = UDP-N-acetyl-3-O-(1-carboxyvinyl)-alpha-D-glucosamine + phosphate [RHEA:18681]
Member: UDP-N-acetylmuramate--L-alanine ligase (EC 6.3.2.8). Genes: murC (F1654_04735, A0A5M6ZKE4)
  UDP-N-acetyl-alpha-D-muramate + L-alanine + ATP = UDP-N-acetyl-alpha-D-muramoyl-L-alanine + ADP + phosphate + H(+) [RHEA:23372]
Member: UDP-N-acetylmuramoyl-L-alanyl-D-glutamate--2,6-diaminopimelate ligase (EC 6.3.2.13). Genes: murE (F1654_04765, A0A5M6ZN00)
  UDP-N-acetyl-alpha-D-muramoyl-L-alanyl-D-glutamate + meso-2,6-diaminopimelate + ATP = UDP-N-acetyl-alpha-D-muramoyl-L-alanyl-gamma-D-glutamyl-meso-2,6-diaminopimelate + ADP + phosphate + H(+) [RHEA:23676]
Member: peptidoglycan glycosyltransferase (EC 2.4.99.28). Genes: F1654_13530 (A0A5M6ZDE7), pbpC (F1654_12885, A0A5M6ZFT6), rodA (F1654_01090, A0A5M6ZIH1), F1654_01300 (A0A5M6ZIR4), F1654_09535 (A0A5M6ZJ30)
  [GlcNAc-(1->4)-Mur2Ac(oyl-L-Ala-gamma-D-Glu-L-Lys-D-Ala-D-Ala)](n)-di-trans,octa-cis-undecaprenyl diphosphate + beta-D-GlcNAc-(1->4)-Mur2Ac(oyl-L-Ala-gamma-D-Glu-L-Lys-D-Ala-D-Ala)-di-trans,octa-cis-undecaprenyl diphosphate = [GlcNAc-(1->4)-Mur2Ac(oyl-L-Ala-gamma-D-Glu-L-Lys-D-Ala-D-Ala)](n+1)-di-trans,octa-cis-undecaprenyl diphosphate + di-trans,octa-cis-undecaprenyl diphosphate + H(+) [RHEA:23708]
Member: UDP-N-acetylmuramoyl-tripeptide--D-alanyl-D-alanine ligase (EC 6.3.2.10). Genes: murF (F1654_04760, A0A5M6ZNZ7)
  D-alanyl-D-alanine + UDP-N-acetyl-alpha-D-muramoyl-L-alanyl-gamma-D-glutamyl-meso-2,6-diaminopimelate + ATP = UDP-N-acetyl-alpha-D-muramoyl-L-alanyl-gamma-D-glutamyl-meso-2,6-diaminopimeloyl-D-alanyl-D-alanine + ADP + phosphate + H(+) [RHEA:28374]
Member: phospho-N-acetylmuramoyl-pentapeptide-transferase (EC 2.7.8.13). Genes: mraY (F1654_04755, A0A5M6ZKE7)
  UDP-N-acetyl-alpha-D-muramoyl-L-alanyl-gamma-D-glutamyl-meso-2,6-diaminopimeloyl-D-alanyl-D-alanine + di-trans,octa-cis-undecaprenyl phosphate = di-trans,octa-cis-undecaprenyl diphospho-N-acetyl-alpha-D-muramoyl-L-alanyl-D-glutamyl-meso-2,6-diaminopimeloyl-D-alanyl-D-alanine + UMP [RHEA:28386]
Member: undecaprenyldiphospho-muramoylpentapeptide beta-N-acetylglucosaminyltransferase (EC 2.4.1.227). Genes: murG (F1654_04740, A0A5M6ZLT6)
  di-trans,octa-cis-undecaprenyl diphospho-N-acetyl-alpha-D-muramoyl-L-alanyl-D-glutamyl-meso-2,6-diaminopimeloyl-D-alanyl-D-alanine + UDP-N-acetyl-alpha-D-glucosamine = di-trans,octa-cis-undecaprenyl diphospho-[N-acetyl-alpha-D-glucosaminyl-(1->4)]-N-acetyl-alpha-D-muramoyl-L-alanyl-D-glutamyl-meso-2,6-diaminopimeloyl-D-alanyl-D-alanine + UDP + H(+) [RHEA:31227]
Other members. Genes: F1654_09485 (A0A5M6ZGW1), murJ (F1654_06205, A0A5M6ZJH3), F1654_01890 (A0A5M6ZKZ2), F1654_05540 (A0A5M6ZL46)

Pathway: peptidoglycan biosynthesis (cell wall biogenesis) in Alkalicaulis satelles.
